Viral life cycle - HIV-1 - Anoplophora glabripennis (Asian longhorned beetle)
KEGG pathway agb03250
Organism: Anoplophora glabripennis (Asian longhorned beetle) (Eukaryotes > Animals > Insects > Coleoptera)
Projected from a reference pathway through KEGG orthologs, so not all of it need apply to this organism.
Class: Genetic Information Processing > Information processing in viruses

[Interactions and regulation (reference wiring, genes placed by orthology)]
* Hrs binds TSG101.
* 108912004 [TRPO3] binds Cpsf6.
* Cpsf6 binds 108912004 [TRPO3].
* Ran binds 108905855 [XPO1].
* Cdk9 phosphorylates Nelf-A group (Nelf-A, NELF-B, TH1, Nelf-E) and Spt5 group (Spt5, 108903439 [SUPT4H1], 111692892 [SUPT4H1], 111692894 [SUPT4H1]).

[Genes]
* BicD (108912722): protein bicaudal D [K18739]
* 108914605: PC4 and SFRS1-interacting protein isoform X1 [K25057]
* 108908231: putative peptidyl-prolyl cis-trans isomerase dodo [K09578; EC 5.2.1.8]
* Snr1 (108916866): SWI/SNF-related matrix-associated actin-dependent regulator of chromatin subfamily B member 1 [K11648]
* Cpsf6 (108911867): cleavage and polyadenylation specificity factor subunit CG7185 isoform X1 [K14398]
* 108912004: transportin-3 [K15436]
* 108913782: E3 SUMO-protein ligase RanBP2 [K12172; EC 2.3.2.-]
* 108913783: ranBP2-like and GRIP domain-containing protein 3 isoform X1 [K12172; EC 2.3.2.-]
* 108916572: E3 SUMO-protein ligase RanBP2 [K12172; EC 2.3.2.-]
* 108911053: nuclear pore complex protein Nup153 [K14296]
* nej (108911742): CREB-binding protein isoform X1 [K04498; EC 2.3.1.48]
* 108904169: histone acetyltransferase KAT2A isoform X1 [K06062; EC 2.3.1.48]
* Cdk9 (108912197): cyclin-dependent kinase 9 [K02211; EC 2.7.11.22, 2.7.11.23]
* 108917730: cyclin-T2 isoform X2 [K15188]
* Su(Tpl) (108913052): RNA polymerase II elongation factor Ell [K15183]
* Nelf-A (108912105): negative elongation factor A [K15179]
* NELF-B (108915654): negative elongation factor B [K15180]
* TH1 (108913737): negative elongation factor D isoform X1 [K15181]
* Nelf-E (108911143): negative elongation factor E isoform X1 [K15182]
* 108903439: transcription elongation factor SPT4 [K15171]
* 111692892: transcription elongation factor SPT4-like [K15171]
* 111692894: transcription elongation factor SPT4-A-like [K15171]
* Spt5 (108904620): transcription elongation factor SPT5 [K15172]
* 108905855: exportin-1 [K14290]
* Ran (108904059): GTP-binding nuclear protein Ran [K07936]
* 108906809: furin-like protease 1 [K01349; EC 3.4.21.75]
* Fur2 (108910006): furin-like protease 2 [K01349; EC 3.4.21.75]
* Hrs (108906599): hepatocyte growth factor-regulated tyrosine kinase substrate [K12182]
* TSG101 (108906339): tumor susceptibility gene 101 protein isoform X1 [K12183]
* Vps20 (108915727): charged multivesicular body protein 6-A [K12195]
* 108905059: charged multivesicular body protein 4c-like [K12194]
* 108916700: charged multivesicular body protein 4c [K12194]
* ALiX (108910350): programmed cell death 6-interacting protein [K12200]
* Vps4 (108905621): vacuolar protein sorting-associated protein 4B [K12196]
* 108910337: vacuolar protein sorting-associated protein 4-like [K12196]
